# Cell cycle organisation > mitosis and meiosis > sister chromatid separation > spindle assembly checkpoint machinery > mitotic checkpoint kinase (BUB1)

Organism: Fragaria vesca
Source: MapMan bin assignment (PLAZA 5.0)

Genes assigned to this bin (1):
- FvH4_6g26520

Identifier: 13.3.4.5.1
Parent bin: Cell cycle organisation > mitosis and meiosis > sister chromatid separation > spindle assembly checkpoint machinery
